Predicted complex CDC50A-CNNM3-HLA-A-HLA-C and others
Organism: Homo sapiens
Complex Portal accession: CPX-14463

Components:
1. HLA-DRB1 (HLA class II histocompatibility antigen, DRB1 beta chain, UniProt P01911)
2. HLA-A (HLA class I histocompatibility antigen, A alpha chain, UniProt P04439)
3. HLA-C (HLA class I histocompatibility antigen, C alpha chain, UniProt P10321)
4. HLA-G (HLA class I histocompatibility antigen, alpha chain G, UniProt P17693)
5. M6PR (Cation-dependent mannose-6-phosphate receptor, UniProt P20645)
6. CNNM3 (Metal transporter CNNM3, UniProt Q8NE01)
7. SCARB1 (Scavenger receptor class B member 1, UniProt Q8WTV0)
8. NCSTN (Nicastrin, UniProt Q92542)
9. LMF1 (Lipase maturation factor 1, UniProt Q96S06)
10. TMEM106C (Transmembrane protein 106C, UniProt Q9BVX2)
11. TMEM106B (Transmembrane protein 106B, UniProt Q9NUM4)
12. CDC50A (Cell cycle control protein 50A, UniProt Q9NV96)

hu.MAP: huMAP3_07806.1
Evidence: machine learning method evidence used in automatic assertion (ECO:0008004)